Carbohydrate-active enzymes of one genome, by CAZy family (locus or protein name [GenBank protein]).
Glycoside Hydrolases (GH) in 64 proteins; GlycosylTransferases (GT) in 30 proteins; Polysaccharide Lyases (PL) in 8 proteins; Carbohydrate Esterases (CE) in 7 proteins; Carbohydrate-Binding Modules (CBM) in 23 proteins

GH1 (7): MKS89_16860 [USP16366.1]; MKS89_16620 (AscB) [USP16011.1]; MKS89_00500 [USP13861.1]; MKS89_15695 (AscB) [USP15841.1]; MKS89_01905 (AscB) [USP14124.1]; MKS89_19330 [USP15545.1]; MKS89_18990 [USP15487.1]
GH2 (2): MKS89_16430 [USP15976.1]; MKS89_17510 (UidA) [USP16180.1]
GH3 (4): MKS89_03135 (NagZ) [USP14338.1]; MKS89_17385 [USP16156.1]; MKS89_05400 [USP14750.1]; MKS89_19985 [USP15667.1]
GH4 (3): MKS89_00525 [USP13866.1]; MKS89_16315 [USP15954.1]; MKS89_14270 [USP15338.1]
GH5 (1): MKS89_01330 [USP14015.1]
GH5+CBM5 (1): MKS89_17635 [USP16203.1]
GH12 (1): MKS89_10810 [USP12924.1]
GH13 (1): MKS89_04430 (TreC) [USP15244.1]
GH13+CBM26+CBM26 (1): MKS89_20130 [USP15696.1]
GH16 (1): MKS89_19300 [USP15539.1]
GH16+CBM6 (1): MKS89_17390 [USP16157.1]
GH23 (3): MKS89_13275 (MltC) [USP15328.1]; MKS89_03170 [USP14344.1]; MKS89_04220 (MltF) [USP14532.1]
GH23+CBM50+CBM50+CBM50 (1): MKS89_11455 [USP13034.1]
GH24 (1): MKS89_17940 [USP16263.1]
GH25 (1): MKS89_17840 [USP16244.1]
GH28 (1): MKS89_13530 [USP13409.1]
GH30 (1): MKS89_15925 [USP15884.1]
GH31 (2): MKS89_14840 [USP13629.1]; MKS89_13450 [USP13393.1]
GH32 (1): MKS89_09760 [USP12729.1]
GH36 (1): MKS89_18360 [USP15368.1]
GH38 (1): MKS89_07470 [USP15127.1]
GH39+CBM5 (1): MKS89_08905 [USP12575.1]
GH42 (1): MKS89_08125 [USP12436.1]
GH43 (2): MKS89_15450 [USP13742.1]; MKS89_18675 [USP15428.1]
GH43+CBM6+CBM22+GH62 (1): MKS89_20805 [USP15820.1]
GH44+CBM2 (1): MKS89_01335 [USP15214.1]
GH51 (1): MKS89_06455 [USP14939.1]
GH53 (2): MKS89_08160 [USP12442.1]; MKS89_08130 [USP12437.1]
GH73 (1): MKS89_11245 (FlgJ) [USP12994.1]
GH77 (2): MKS89_08940 (MalQ) [USP12581.1]; MKS89_15870 (MalQ) [USP15873.1]
GH94 (1): MKS89_19320 [USP15543.1]
GH102 (1): MKS89_11770 (MltA) [USP15316.1]
GH103 (1): MKS89_05695 [USP14806.1]
GH116 (1): MKS89_19315 [USP15542.1]
GH127 (1): MKS89_08185 [USP12447.1]
GHnc (3): MKS89_07865 [USP12386.1]; MKS89_10195 (MltG) [USP15300.1]; MKS89_04485 [USP14578.1]
GT1 (3): MKS89_02940 (fragment) [USP14303.1]; MKS89_02075 [USP14146.1]; MKS89_02935 (fragment) [USP14302.1]
GT2 (5): MKS89_00835 [USP13924.1]; MKS89_09350 [USP12653.1]; MKS89_00850 [USP13927.1]; MKS89_02910 [USP14297.1]; MKS89_00675 [USP13895.1]
GT4 (4): MKS89_01350 [USP14018.1]; MKS89_02915 [USP14298.1]; MKS89_00720 [USP13903.1]; MKS89_02925 [USP14300.1]
GT5 (1): MKS89_09400 (GlgA) [USP12662.1]
GT9 (4): MKS89_06700 [USP14984.1]; MKS89_00670 [USP13894.1]; MKS89_00680 [USP13896.1]; MKS89_00715 (WaaF) [USP13902.1]
GT19 (1): MKS89_11490 (LpxB) [USP13041.1]
GT28 (1): MKS89_12085 (MurG) [USP13153.1]
GT30 (1): MKS89_00695 (WaaA) [USP13899.1]
GT32 (1): MKS89_00700 [USP13900.1]
GT35 (2): MKS89_15865 [USP15872.1]; MKS89_08945 [USP12582.1]
GT51 (3): MKS89_01260 [USP14004.1]; MKS89_05750 (PbpC) [USP14814.1]; MKS89_02680 (MrcB) [USP14256.1]
GT119 (2): MKS89_04490 (RodA) [USP14579.1]; MKS89_12090 (FtsW) [USP13154.1]
GT121 (1): MKS89_00705 [USP13901.1]
GTnc (1): MKS89_08890 [USP12572.1]
PL1 (1): MKS89_10095 [USP12792.1]
PL2 (1): MKS89_12380 [USP13202.1]
PL3 (1): MKS89_12445 [USP13214.1]
PL4 (1): MKS89_10100 [USP12793.1]
PL9 (2): MKS89_05095 [USP14694.1]; MKS89_12410 [USP15322.1]
PL22 (1): MKS89_12420 [USP13209.1]
CE4 (1): MKS89_17395 (PuuE) [USP16158.1]
CE6+CBM60 (1): MKS89_20800 [USP15819.1]
CE8+CE12 (1): MKS89_18135 [USP16299.1]
CE9 (1): MKS89_05835 (NagA) [USP14829.1]
CE11 (1): MKS89_12060 (LpxC) [USP13148.1]
CBM2+GH5 (1): MKS89_09905 [USP12758.1]
CBM2+GH6 (1): MKS89_05450 [USP14760.1]
CBM4+GH9 (2): MKS89_19305 [USP15540.1]; MKS89_19230 [USP15526.1]
CBM13 (1): MKS89_20315 [USP15731.1]
CBM13+PL1 (1): MKS89_00895 [USP13936.1]
CBM48+GH13 (2): MKS89_16665 (GlgX) [USP16020.1]; MKS89_15875 (GlgB) [USP15874.1]
CBM50 (2): MKS89_16765 [USP16364.1]; MKS89_12455 [USP13216.1]
CBM50+CBM50+CBM50 (1): MKS89_14030 [USP13493.1]
CBM60+CE4 (1): MKS89_19865 [USP16341.1]
CBM63 (1): MKS89_17285 [USP16138.1]
CBMnc+GH10 (1): MKS89_17690 [USP16214.1]

Name of this entry: Vibrio gazogenes PB1.